Butanoate metabolism - Antrostomus carolinensis (chuck-will's-widow)
KEGG pathway acar00650
Organism: Antrostomus carolinensis (chuck-will's-widow) (Eukaryotes > Animals > Birds > other Neoaves)
Genes are placed on KEGG's reference pathway by orthology. The organism may not use every step.
Class: Metabolism > Carbohydrate metabolism

GABA (gamma-Aminobutyrate) shunt (module M00027, complete in this genome):
(1) L-Glutamate => 4-Aminobutanoate. L-Glutamate <=> 4-Aminobutanoate + CO2 (R00261, EC 4.1.1.15). Catalysed by glutamate decarboxylase: GAD1 (104526229), GAD2 (104530691).
(2) 4-Aminobutanoate <=> Succinate semialdehyde. 4-Aminobutanoate + 2-Oxoglutarate <=> Succinate semialdehyde + L-Glutamate (R01648, EC 2.6.1.19). Catalysed by 4-aminobutyrate aminotransferase / (S)-3-amino-2-methylpropionate transaminase: ABAT (104528117).
(3) Succinate semialdehyde => Succinate. Succinate semialdehyde + NAD+ + H2O <=> Succinate + NADH + H+ (R00713, EC 1.2.1.24). Catalysed by succinate-semialdehyde dehydrogenase: ALDH5A1 (104527418).

Ketone body biosynthesis, acetyl-CoA => acetoacetate/3-hydroxybutyrate/acetone (module M00088, partly present):
(1) Acetyl-CoA <=> Acetoacetyl-CoA. 2 Acetyl-CoA <=> CoA + Acetoacetyl-CoA (R00238, EC 2.3.1.9). Catalysed by acetyl-CoA C-acetyltransferase: ACAT1 (104518520).
(2) Acetoacetyl-CoA + Acetyl-CoA => (S)-3-Hydroxy-3-methylglutaryl-CoA. (S)-3-Hydroxy-3-methylglutaryl-CoA + CoA <=> Acetyl-CoA + H2O + Acetoacetyl-CoA (R01978, EC 2.3.3.10). Catalysed by hydroxymethylglutaryl-CoA synthase: HMGCS1 (104519139).
(3) (S)-3-Hydroxy-3-methylglutaryl-CoA => Acetoacetate + Acetyl-CoA. (S)-3-Hydroxy-3-methylglutaryl-CoA <=> Acetyl-CoA + Acetoacetate (R01360, EC 4.1.3.4). Catalysed by hydroxymethylglutaryl-CoA lyase: 104517696, HMGCLL1 (104525274).
(4) Acetoacetate <=> (R)-3-Hydroxybutanoate. (R)-3-Hydroxybutanoate + NAD+ <=> Acetoacetate + NADH + H+ (R01361, EC 1.1.1.30). Catalysed by 3-hydroxybutyrate dehydrogenase: 104522001, BDH1 (104532271).
(5) From the product of step 3: Acetoacetate => Acetone. Reaction R01366. No gene is listed for this step.

Further reactions:
  Acetoacetate => Acetoacetyl-CoA. ATP + Acetoacetate + CoA <=> AMP + Diphosphate + Acetoacetyl-CoA (R01357, EC 6.2.1.16). Catalysed by acetoacetyl-CoA synthetase: AACS (104527609).
  Butanoyl-CoA => Crotonoyl-CoA. Butanoyl-CoA + FAD <=> FADH2 + Crotonoyl-CoA (R01175, EC 1.3.8.1). Catalysed by butyryl-CoA dehydrogenase: ACADS (104532123).
  Butanoic acid => Butanoyl-CoA. ATP + Butanoic acid + CoA <=> AMP + Diphosphate + Butanoyl-CoA (R01176, EC 6.2.1.2). Catalysed by medium-chain acyl-CoA synthetase: 104518249, 104521200, 104521201, 104521202.
  Crotonoyl-CoA <=> (S)-3-Hydroxybutanoyl-CoA. (S)-3-Hydroxybutanoyl-CoA <=> Crotonoyl-CoA + H2O (R03026, EC 4.2.1.17). Catalysed by enoyl-CoA hydratase: ECHS1 (104524847); enoyl-CoA hydratase / 3-hydroxyacyl-CoA dehydrogenase / 3,2-trans-enoyl-CoA isomerase: EHHADH (104519549); enoyl-CoA hydratase / long-chain 3-hydroxyacyl-CoA dehydrogenase: HADHA (104524733).
  (S)-3-Hydroxybutanoyl-CoA <=> Acetoacetyl-CoA. (S)-3-Hydroxybutanoyl-CoA + NAD+ <=> Acetoacetyl-CoA + NADH + H+ (R01975, EC 1.1.1.35). Catalysed by enoyl-CoA hydratase / 3-hydroxyacyl-CoA dehydrogenase / 3,2-trans-enoyl-CoA isomerase: EHHADH.
  2-Oxoglutarate => 2-Hydroxyglutarate. 2-Hydroxyglutarate + FAD <=> 2-Oxoglutarate + FADH2 (R03534, EC 1.1.99.2). Catalysed by 2-hydroxyglutarate dehydrogenase: L2HGDH (104523364).

Compounds on the reference map, across all species:
Pyruvate; Acetyl-CoA; L-Glutamate; 2-Oxoglutarate; Succinate; Succinyl-CoA; Fumarate; Methanol; Butanoyl-CoA; Acetoacetate; Acetone; Succinate semialdehyde; Butanoic acid; Acetoacetyl-CoA; 4-Aminobutanoate; (S)-3-Hydroxy-3-methylglutaryl-CoA; (R)-Malate; Diacetyl; (R)-Acetoin; Crotonoyl-CoA; 4-Hydroxybutanoic acid; (R)-3-Hydroxybutanoate; (S)-3-Hydroxybutanoyl-CoA; Maleic acid; Butanal; (S)-Acetoin; Propan-2-ol; Vinylacetyl-CoA; Glutaconyl-1-CoA; Butanoylphosphate; 2-Hydroxyglutarate; (R,R)-Butane-2,3-diol; (S,S)-Butane-2,3-diol; 2-Hydroxyglutaryl-CoA; (R)-3-Hydroxybutanoyl-CoA; (R)-3-((R)-3-Hydroxybutanoyloxy)butanoate; (S)-2-Acetolactate; 1-Butanol; Poly-beta-hydroxybutyrate; 3-Butynoate; 3-Butyn-1-al; 3-Butyn-1-ol; 4-Hydroxybutyryl-CoA; Methyl acetate; meso-2,3-Butanediol; Propane; Butane

Modules complete in this genome:
  GABA (gamma-Aminobutyrate) shunt (M00027)

Related pathways:
  Glycolysis / Gluconeogenesis; Citrate cycle (TCA cycle); Alanine, aspartate and glutamate metabolism; Arginine and proline metabolism; Pyruvate metabolism; Vitamin B6 metabolism
